1,4-dihydroxy-2-naphthoate biosynthesis in Aneurinibacillus aneurinilyticus ATCC 12856

Class: Quinol/quinone metabolism. Proteins placed by automatic annotation (unreviewed entries).

Sub-pathway: 1,4-dihydroxy-2-naphthoate from chorismate
Step 4 of 7: o-succinylbenzoate synthase (EC 4.2.1.113). Genes: menC (HMPREF0083_01571, U1X5W3), menC (HMPREF0083_00881, U1X8U5)
  (1R,6R)-6-hydroxy-2-succinyl-cyclohexa-2,4-diene-1-carboxylate = 2-succinylbenzoate + H2O [RHEA:10196]
